Acetyl-CoA biosynthesis in Acinetobacter larvae

Class: Metabolic intermediate biosynthesis. Proteins placed by automatic annotation (unreviewed entries).

Sub-pathway: acetyl-CoA from acetate
Step 1 of 2: acetate kinase (EC 2.7.2.1). Genes: ackA (BFG52_13805, A0A1B2M2A9)
  acetate + ATP = acetyl phosphate + ADP [RHEA:11352]
Step 2 of 2: phosphate acetyltransferase (EC 2.3.1.8). Genes: BFG52_13810 (A0A1B2M2A2)
  acetyl-CoA + phosphate = acetyl phosphate + CoA [RHEA:19521]
